EMBL GEMs Acetobacterium dehalogenans DSM 11527: Inorganic Ion Transport and Metabolism
Organism: Acetobacterium dehalogenans DSM 11527
37 reactions and 22 genes.
The model file names no subsystems; reactions are grouped by the subsystem or pathway that their identifiers have in BiGG, VMH, KEGG or MetaCyc, so a group may be only a fragment of its pathway.

1. Aerobactin reductase
   2 Aerobactin + Reduced riboflavin -> 2 Aerobactin minus Fe3 + 2 Fe2+ + 2 H+ + Riboflavin  (cytosol)

2. Aerobactin secretion (to periplasm)
   Aerobactin minus Fe3 [cytosol] + H+ [periplasm] -> H+ [cytosol] + Aerobactin minus Fe3 [periplasm]

3. Iron (Fe+2) transport out via proton antiport (periplasm)
   Fe2+ [cytosol] + H+ [periplasm] -> H+ [cytosol] + Fe2+ [periplasm]
   Genes: WP_026394571.1

4. Iron (II) transport via ABC system (periplasm)
   ATP [cytosol] + H2O [cytosol] + Fe2+ [periplasm] -> ADP [cytosol] + Fe2+ [cytosol] + H+ [cytosol] + Phosphate [cytosol]
   Genes: WP_026393227.1 or WP_026393742.1 or WP_026395211.1

5. Iron (+2) transport in via permease (no H+)
   Fe2+ [periplasm] -> Fe2+ [cytosol]
   Genes: WP_026393275.1

6. Calcium (Ca+2) transport out via proton antiport (periplasm)
   Calcium [cytosol] + H+ [periplasm] -> H+ [cytosol] + Calcium [periplasm]
   Genes: WP_026393664.1

7. Calcium / sodium antiporter (1:1)
   Calcium [cytosol] + Sodium [periplasm] <-> Sodium [cytosol] + Calcium [periplasm]
   Genes: WP_026393256.1

8. Chloride transport out via proton antiport (2:1) (periplasm)
   H+ [cytosol] + 2 Chloride [periplasm] -> 2 Chloride [cytosol] + H+ [periplasm]

9. Copper transport in via permease (no H+)
   Cu2+ [periplasm] -> Cu2+ [cytosol]
   Genes: WP_026393275.1

10. Enterochelin Esterase, EC 3.1.1
   Enterochelin + 3 H2O -> 3 2,3-dihydroxybenzoylserine + 3 H+  (cytosol)

11. FMNH2-dependent monooxygenase, EC 1.14.14.5
   Reduced FMN + Isethionic acid + O2 -> FMN + Glycolaldehyde + H+ + H2O + Sulfite  (cytosol)

12. FMNH2-dependent monooxygenase (butanesulfonate), EC 1.14.14.5
   Butanesulfonate + Reduced FMN + O2 -> Butanal + FMN + H+ + H2O + Sulfite  (cytosol)

13. Potassium ABC transporter (periplasm), EC 3.6.3.12
   ATP [cytosol] + H2O [cytosol] + Potassium [periplasm] -> ADP [cytosol] + H+ [cytosol] + Potassium [cytosol] + Phosphate [cytosol]
   Genes: WP_026394148.1 and WP_026394149.1 and WP_051355692.1

14. Potassium transport in via proton symport (periplasm)
   H+ [periplasm] + Potassium [periplasm] -> H+ [cytosol] + Potassium [cytosol]
   Genes: WP_026393470.1

15. Magnesium (Mg+2) ABC transporter (ubtake, periplasm), EC 3.6.3.2
   ATP [cytosol] + H2O [cytosol] + Magnesium [periplasm] -> ADP [cytosol] + H+ [cytosol] + Magnesium [cytosol] + Phosphate [cytosol]
   Genes: WP_026393959.1

16. Nitrious oxide transport (diffusion)
   Nitrous oxide [periplasm] <-> Nitrous oxide [cytosol]
   Genes: none (spontaneous)

17. Sodium transport out via proton antiport (cytoplasm to periplasm)
   Sodium [cytosol] + H+ [periplasm] -> H+ [cytosol] + Sodium [periplasm]
   Genes: WP_026396180.1

18. Ammonia reversible transport (periplasm)
   Ammonium [periplasm] <-> Ammonium [cytosol]
   Genes: WP_026395024.1 (can also be spontaneous)

19. Nitrite transport in via proton symport, reversible (periplasm)
   H+ [periplasm] + Nitrite [periplasm] <-> H+ [cytosol] + Nitrite [cytosol]

20. Phosphate reversible transport via symport (periplasm)
   H+ [periplasm] + Phosphate [periplasm] <-> H+ [cytosol] + Phosphate [cytosol]
   Genes: WP_026393978.1

21. Salmochelin S4 Fe III transport via ABC system periplasm
   ATP [cytosol] + H2O [cytosol] + Salmochelin-S4-Fe-III [periplasm] -> ADP [cytosol] + H+ [cytosol] + Phosphate [cytosol] + Salmochelin-S4-Fe-III [cytosol]

22. Salmochelin S4 Fe III reduction Fe III unloading
   Reduced riboflavin + 2 Salmochelin-S4-Fe-III -> 2 Fe2+ + 2 H+ + Riboflavin + 2 Salmochelin-S4  (cytosol)

23. Salmochelin S4 transport secretion periplasm
   H+ [periplasm] + Salmochelin-S4 [periplasm] -> H+ [cytosol] + Salmochelin-S4 [extracellular space]

24. Sulfate transport in via proton symport (periplasm to cytoplasm)
   H+ [periplasm] + Sulfate [periplasm] -> H+ [cytosol] + Sulfate [cytosol]

25. Cadmium (Cd+2) transport out via proton antiport (periplasm)
   Cadmium [cytosol] + H+ [periplasm] -> H+ [cytosol] + Cadmium [periplasm]
   Genes: WP_026394571.1

26. Cadmium (+2) transport in via permease (no H+)
   Cadmium [periplasm] -> Cadmium [cytosol]
   Genes: WP_026393275.1

27. Cobalt (Co+2) transport out via proton antiport (periplasm)
   Co2+ [cytosol] + H+ [periplasm] -> H+ [cytosol] + Co2+ [periplasm]
   Genes: WP_026394571.1

28. Cobalt transport in via permease (no H+)
   Co2+ [periplasm] -> Co2+ [cytosol]
   Genes: WP_026393275.1

29. Manganese (Mn+2) transport out via proton antiport (periplasm)
   Mn2+ [cytosol] + H+ [periplasm] -> H+ [cytosol] + Mn2+ [periplasm]
   Genes: WP_026394571.1

30. Manganese transport in via permease (no H+)
   Mn2+ [periplasm] -> Mn2+ [cytosol]
   Genes: WP_026393275.1

31. Manganese Mn2 transport via ABC system periplasm, EC 3.6.3.35
   ATP [cytosol] + H2O [cytosol] + Mn2+ [periplasm] -> ADP [cytosol] + H+ [cytosol] + Mn2+ [cytosol] + Phosphate [cytosol]
   Genes: WP_026394175.1 and WP_026394176.1 and WP_026394177.1

32. Nickle (Ni+2) transport out via proton antiport (periplasm)
   Nickel [cytosol] + H+ [periplasm] -> H+ [cytosol] + Nickel [periplasm]
   Genes: WP_026394571.1

33. Nickel transport via ABC system (uptake, periplasm), EC 3.6.3.24
   ATP [cytosol] + H2O [cytosol] + Nickel [periplasm] -> ADP [cytosol] + H+ [cytosol] + Nickel [cytosol] + Phosphate [cytosol]
   Genes: WP_026394001.1 and WP_026394002.1 and WP_026394003.1

34. Zinc (Zn+2) ABC transporter, efflux (periplasm), EC 3.6.3.5
   ATP [cytosol] + H2O [cytosol] + Zinc [cytosol] -> ADP [cytosol] + H+ [cytosol] + Phosphate [cytosol] + Zinc [periplasm]
   Genes: WP_035356115.1

35. Zinc transport in via permease (no H+)
   Zinc [periplasm] -> Zinc [cytosol]
   Genes: WP_026393275.1

36. Zinc (Zn+2) transport out via proton antiport (periplasm)
   Zinc [cytosol] + H+ [periplasm] -> H+ [cytosol] + Zinc [periplasm]
   Genes: WP_026394571.1

37. Zinc (Zn+2) transport via ABC system (periplasm), EC 3.6.3.5
   ATP [cytosol] + H2O [cytosol] + Zinc [periplasm] -> ADP [cytosol] + H+ [cytosol] + Phosphate [cytosol] + Zinc [cytosol]
   Genes: WP_026394175.1 and WP_026394176.1 and WP_026394177.1